Hydrolases: acting on carbon-nitrogen bonds, other than peptide bonds (EC 3.5) in the metabolic network seed_Seed198094_1 of Bacillus anthracis

- L-Glutamine amidohydrolase (rxn00189): L-glutamine + H2O => NH4(+) + L-glutamate [cytoplasm]. Genes: peg.464 or peg.2900. EC 3.5.1.2, 6.3.4.2, 6.3.5.5, 4.3.3.6
- Nicotinamide amidohydrolase (rxn00938): nicotinamide + H2O => nicotinate + NH4(+) [cytoplasm]. Genes: peg.15. EC 3.5.1.19
- Thiamin hydrolase (rxn01537): 4-amino-5-hydroxymethyl-2-methylpyrimidine + H(+) + 5-(2-hydroxyethyl)-4-methylthiazole <=> thiamine + H2O [cytoplasm]. Genes: peg.678 or peg.2401. EC 3.5.99.2
- 1-Pyrroline-4-hydroxy-2-carboxylate aminohydrolase (decyclizing) (rxn01635): 4-hydroxy-1-pyrroline-2-carboxylate + H(+) + H2O <=> NH4(+) + 2,5-dioxopentanoate [cytoplasm]. Genes: peg.2606. EC 3.5.4.22
- R04336 (rxn03012): (S)-2-amino-6-oxoheptanedioate => H(+) + (S)-2,3,4,5-tetrahydrodipicolinate + H2O [cytoplasm]. EC 3.5.99, 3.5.99.-
- Acylamide aminohydrolase (rxn03869): benzamide + H2O => benzoate + NH4(+) [cytoplasm]. Genes: peg.3916. EC 3.5.1.4
- N-Acetylmuramoyl-Ala amidohydrolase (rxn02875): L-alanine + N-Acetyl-D-muramoate <=> N-Acetylmuramoyl-Ala + H2O [cytoplasm]. Genes: peg.3389 or peg.5647 or (peg.813 and peg.814). EC 3.5.1.28
- 1-(5-phospho-D-ribosyl)-AMP 1,6-hydrolase (rxn02835): 1-(5-phospho-beta-D-ribosyl)-5-[(5-phospho-beta-D-ribosylamino)methylideneamino]imidazole-4-carboxamide <=> 1-(5-phospho-beta-D-ribosyl)-5'-AMP + H2O [cytoplasm]. Genes: peg.5396 and peg.5397. EC 3.5.4.19
- Adenine aminohydrolase (rxn00926): adenine + H(+) + H2O => NH4(+) + hypoxanthine [cytoplasm]. Genes: peg.2791. EC 3.5.4.2
- 2-phenylacetamide amidohydrolase (rxn01843): H(+) + 2-phenylacetamide + H2O <=> NH4(+) + phenyl acetate [cytoplasm]. Genes: peg.3916. EC 3.5.1.4
- Indole-3-acetamide amidohydrolase (rxn02222): indole-3-acetamide + H2O => (indol-3-yl)acetate + NH4(+) [cytoplasm]. Genes: peg.3916. EC 3.5.1.4
- 4-Guanidinobutanamide amidohydrolase (rxn02275): 4-guanidinobutanamide + H2O => 4-guanidinobutanoate + NH4(+) [cytoplasm]. Genes: peg.3916. EC 3.5.1.4
- dCMP aminohydrolase (rxn01217): H(+) + dCMP + H2O => dUMP + NH4(+) [cytoplasm]. Genes: peg.4202. EC 3.5.4.12
- IMP 1,2-hydrolase (decyclizing) (rxn00832): IMP + H2O <=> 5-formamido-1-(5-phospho-D-ribosyl)imidazole-4-carboxamide [cytoplasm]. Genes: peg.276. EC 3.5.4.10, 2.1.2.3
- 5,10-Methenyltetrahydrofolate 5-hydrolase (decyclizing) (rxn01211): (6R)-10-formyltetrahydrofolate + H(+) <=> (6R)-5,10-methenyltetrahydrofolate + H2O [cytoplasm]. Genes: peg.1934 or peg.4061. EC 3.5.4.9
- 2,5-Diaminopyrimidine nucleoside triphosphate mutase (rxn03421): 2,5-diamino-6-ribosylamino-4(3H)pyrimidinone 5'-triphosphate <=> 2,5-Diamino-6-(5'-triphosphoryl-3',4'-trihydroxy-2'-oxopentyl)-amino-4-oxopyrimidine [cytoplasm]. Genes: peg.1411. EC 3.5.4.16
- GTP 8,9-hydrolase (rxn00302): GTP + 4 H(+) + H2O => Formamidopyrimidine nucleoside triphosphate [cytoplasm]. Genes: peg.1411. EC 3.5.4.16
- formamidopyrimidine nucleoside triphosphate amidohydrolase (rxn03419): 2,5-diamino-6-ribosylamino-4(3H)pyrimidinone 5'-triphosphate + H(+) + formate <=> Formamidopyrimidine nucleoside triphosphate + H2O [cytoplasm]. Genes: peg.1411. EC 3.5.4.16
- 2-Amino-4-hydroxy-6-(erythro-1,2,3-trihydroxypropyl) dihydropteridine triphosphate hydrolase (rxn03174): 2,5-Diamino-6-(5'-triphosphoryl-3',4'-trihydroxy-2'-oxopentyl)-amino-4-oxopyrimidine => 7,8-Dihydroneopterin 3'-triphosphate + 3 H(+) + H2O [cytoplasm]. Genes: peg.1411. EC 3.5.4.16
- D-glucosamine-6-phosphate aminohydrolase (ketol isomerizing) (rxn00552): alpha-D-glucosamine 6-phosphate + H2O => beta-D-fructose 6-phosphate + NH4(+) [cytoplasm]. Genes: peg.3935. EC 3.5.99.6
- 4-imidazolone-5-propanoate amidohydrolase (rxn01642): 3-(4-oxo-4,5-dihydro-1H-imidazol-5-yl)propanoic acid + H2O => H(+) + N-formimidoyl-L-glutamate [cytoplasm]. Genes: peg.3401. EC 3.5.2.7
- N-Formyl-L-kynurenine amidohydrolase (rxn01437): N-formyl-L-kynurenine + H2O <=> H(+) + formate + L-kynurenine [cytoplasm]. Genes: peg.2530. EC 3.5.1.9
- GTP 7,8-8,9-dihydrolase (diphosphate-forming) (rxn00300): GTP + 3 H2O => 2,5-diamino-6-hydroxy-4-(5-phosphoribosylamino)-pyrimidine + diphosphate + 2 H(+) + formate [cytoplasm]. Genes: peg.3994. EC 3.5.4.25
- 2,5-Diamino-6-hydroxy-4-(5-phosphoribosylamino)-pyrimidine 2-aminohydrolase (rxn02475): 2,5-diamino-6-hydroxy-4-(5-phosphoribosylamino)-pyrimidine + H(+) + H2O => 5-Amino-6--5-phosphoribosylaminouracil + NH4(+) [cytoplasm]. Genes: peg.3992. EC 3.5.4.26
- GTP 7,8-8,9-dihydrolase (rxn00299): GTP + H2O => 7,8-Dihydroneopterin 3'-triphosphate + formate [cytoplasm]. Genes: peg.1411. EC 3.5.4.16
- N-Acetyl-D-glucosamine-6-phosphate amidohydrolase (rxn01484): alpha-D-glucosamine 6-phosphate + acetate <=> N-acetyl-beta-D-glucosamine 6-phosphate + H2O [cytoplasm]. Genes: peg.3936. EC 3.5.1.25
- Cytidine aminohydrolase (rxn01368): cytidine + H(+) + H2O => uridine + NH4(+) [cytoplasm]. Genes: peg.2625 or peg.1734 or peg.4176. EC 3.5.4.5
- L-Asparagine amidohydrolase (rxn00342): L-asparagine + H2O => L-aspartate + NH4(+) [cytoplasm]. Genes: peg.1395 or peg.2886. EC 3.5.1.1, 3.4.19.5
- N2-Acetyl-L-ornithine amidohydrolase (rxn00469): acetate + L-ornithine <=> N(2)-acetyl-L-ornithine + H2O [cytoplasm]. Genes: peg.458 or peg.2110. EC 3.5.1.16
- N6-Acetyl-LL-2,6-diaminoheptanedioate amidohydrolase (rxn01972): N-acetyl-(2S,6S)-2,6-diaminopimelate + H2O <=> acetate + (2S,6S)-2,6-diaminopimelate [cytoplasm]. Genes: peg.3857. EC 3.5.1.47
- Agmatine amidinohydrolase (rxn00858): urea + putrescine <=> agmatine + H2O [cytoplasm]. Genes: peg.5197. EC 3.5.3.11
- urea-1-carboxylate amidohydrolase (rxn00002): urea-1-carboxylate + 3 H(+) + H2O => 2 CO2 + 2 NH4(+) [cytoplasm]. Genes: peg.2851 and peg.2852. EC 3.5.1.54
- Acetamide amidohydrolase (rxn00231): acetamide + H2O => acetate + NH4(+) [cytoplasm]. Genes: peg.3916. EC 3.5.1.4
- R05551 (rxn03839): acrylamide + H2O => acrylate + NH4(+) [cytoplasm]. Genes: peg.3916. EC 3.5.1.4
- L-Arginine amidinohydrolase (rxn00394): urea + L-ornithine <=> L-arginine + H2O [cytoplasm]. Genes: peg.148. EC 3.5.3.1
- carbamate hydro-lyase (rxn05064): CO2 + NH4(+) <=> 2 H(+) + carbamate [cytoplasm]. EC 3.5.1.110, 4.2.1.104
- Deoxycytidine aminohydrolase (rxn01800): H(+) + 2'-deoxycytidine + H2O => 2'-deoxyuridine + NH4(+) [cytoplasm]. Genes: peg.2625 or peg.1734 or peg.4176. EC 3.5.4.5
- (S)-dihydroorotate amidohydrolase (rxn01465): (S)-dihydroorotate + H2O <=> N-carbamoyl-L-aspartate + H(+) [cytoplasm]. Genes: peg.3696. EC 3.5.2.3
- N-Formimino-L-glutamate formiminohydrolase (rxn01639): formamide + L-glutamate => N-formimidoyl-L-glutamate + H2O [cytoplasm]. Genes: peg.3400. EC 3.5.3.8
